Lipid IV(A) biosynthesis in Hymenobacter nivis

Class: Glycolipid biosynthesis. Proteins placed by automatic annotation (unreviewed entries).

Sub-pathway: lipid IV(A) from (3R)-3-hydroxytetradecanoyl-[acyl-carrier-protein] and UDP-N-acetyl-alpha-D-glucosamine
Step 2 of 6: UDP-3-O-acyl-N-acetylglucosamine deacetylase (EC 3.5.1.108); 3-hydroxyacyl-[acyl-carrier-protein] dehydratase (EC 4.2.1.59). Genes: lpxC (DDQ68_03690, A0A2Z3GJ54), fabZ (EAH73_11140, A0A502GVL9)
  a UDP-3-O-[(3R)-3-hydroxyacyl]-N-acetyl-alpha-D-glucosamine + H2O = a UDP-3-O-[(3R)-3-hydroxyacyl]-alpha-D-glucosamine + acetate [RHEA:67816]
  a (3R)-hydroxyacyl-[ACP] = a (2E)-enoyl-[ACP] + H2O [RHEA:13097]
Step 6 of 6: tetraacyldisaccharide 4'-kinase (EC 2.7.1.130). Genes: lpxK (DDQ68_06350, A0A2Z3GSU9), lpxK (EAH73_17090, A0A502GNM6)
  a lipid A disaccharide + ATP = a lipid IVA + ADP + H(+) [RHEA:67840]
